Pyridoxine 5'-phosphate biosynthesis in Mesitornis unicolor

Class: Cofactor biosynthesis. Proteins placed by automatic annotation (unreviewed entries).

Sub-pathway: pyridoxine 5'-phosphate from D-erythrose 4-phosphate
Step 3 of 5: phosphoserine transaminase (EC 2.6.1.52). Genes: N332_02059 (A0A091RMY4)
  O-phospho-L-serine + 2-oxoglutarate = 3-phosphooxypyruvate + L-glutamate [RHEA:14329]
